One subsystem of Path2Models BMID000000140942, a genome-scale metabolic model of Ostreococcus tauri: 11 reactions and 13 genes.
The model assigns no subsystems; reactions are grouped by the KEGG pathway of their KEGG reaction, so a group may be only a fragment of its pathway. Arrows are two-way because the pipeline did not curate directions.

1. D-fructose-1,6-bisphosphate D-glyceraldehyde-3-phosphate-lyase (glycerone-phosphate-forming), EC 4.1.2.13
   D-fructofuranose 1,6-bisphosphate(4-) ⇌ D-glyceraldehyde 3-phosphate + glycerone phosphate  (intracellular)
   Genes: OT_ostta01g03040 or OT_ostta03g00660 or OT_ostta10g01470

2. D-glyceraldehyde-3-phosphate aldose-ketose-isomerase, EC 5.3.1.1
   glycerone phosphate ⇌ D-glyceraldehyde 3-phosphate  (intracellular)
   Genes: OT_ostta09g00120

3. D-Fructose 1-phosphate D-glyceraldehyde-3-phosphate-lyase, EC 4.1.2.13
   D-glyceraldehyde + glycerone phosphate ⇌ D-fructofuranose 1-phosphate(2-)  (intracellular)
   Genes: OT_ostta01g03040 or OT_ostta03g00660 or OT_ostta10g01470

4. ATP:D-fructose-6-phosphate 1-phosphotransferase, EC 2.7.1.11
   H(+) + D-fructofuranose 1,6-bisphosphate(4-) + ADP ⇌ ATP + beta-D-fructofuranose 6-phosphate(2-)  (intracellular)
   Genes: OT_ostta04g00380 or OT_ostta14g01830 or OT_ostta03g00350

5. D-Fructose-1,6-bisphosphate 1-phosphohydrolase, EC 3.1.3.11
   H2O + D-fructofuranose 1,6-bisphosphate(4-) ⇌ beta-D-fructofuranose 6-phosphate(2-) + phosphate  (intracellular)
   Genes: OT_ostta03g00350 or OT_ostta04g00380 or OT_ostta14g01830

6. ATP:D-fructose 6-phosphotransferase, EC 2.7.1.1, 2.7.1.4
   H(+) + ADP + beta-D-fructofuranose 6-phosphate(2-) ⇌ beta-D-fructofuranose + ATP  (intracellular)
   Genes: OT_ostta07g04170

7. beta-D-fructose-2,6-bisphosphate 2-phosphohydrolase, EC 3.1.3.25, 3.1.3.46
   H2O + beta-D-fructofuranose 2,6-bisphosphate(4-) ⇌ beta-D-fructofuranose 6-phosphate(2-) + phosphate  (intracellular)
   Genes: OT_ostta01g00020

8. D-mannose-6-phosphate aldose-ketose-isomerase, EC 5.3.1.8
   beta-D-fructofuranose 6-phosphate(2-) ⇌ D-mannopyranose 6-phosphate(2-)  (intracellular)
   Genes: OT_ostta02g04540

9. D-mannose 6-phosphate 1,6-phosphomutase, EC 5.4.2.8
   alpha-D-mannose 1-phosphate(2-) ⇌ D-mannopyranose 6-phosphate(2-)  (intracellular)
   Genes: OT_ostta01g01510

10. GDP-L-fucose:NADP+ 4-oxidoreductase (3,5-epimerizing), EC 1.1.1.271
   H(+) + GDP-4-dehydro-6-deoxy-alpha-D-mannose(2-) + NADPH ⇌ GDP-beta-L-fucose(2-) + NADP(+)  (intracellular)
   Genes: OT_ostta12g01630

11. ATP:6-deoxy-L-galactose 1-phosphotransferase, EC 2.7.1.52
   H(+) + beta-L-fucose 1-phosphate(2-) + ADP ⇌ ATP + L-fucose  (intracellular)
   Genes: OT_ostta07g01230

Genes: OT_ostta01g03040, OT_ostta03g00660, OT_ostta10g01470, OT_ostta09g00120, OT_ostta04g00380, OT_ostta14g01830, OT_ostta03g00350, OT_ostta07g04170, OT_ostta01g00020, OT_ostta02g04540, OT_ostta01g01510, OT_ostta12g01630, OT_ostta07g01230

Subsystem: Fructose and mannose metabolism